Organism: Sphingopyxis witflariensis. Proteins placed by automatic annotation (unreviewed entries).

Member: glutathione gamma-glutamate hydrolase (EC 3.4.19.13); gamma-glutamyltransferase (EC 2.3.2.2). Genes: ggt (CDQ91_12125, A0A246JTB5)
  an S-substituted glutathione + H2O = an S-substituted L-cysteinylglycine + L-glutamate [RHEA:59468]
  glutathione + H2O = L-cysteinylglycine + L-glutamate [RHEA:28807]
  an N-terminal (5-L-glutamyl)-[peptide] + an alpha-amino acid = 5-L-glutamyl amino acid + an N-terminal L-alpha-aminoacyl-[peptide] [RHEA:23904]

Pathway: glutathione metabolism (sulfur metabolism) in Sphingopyxis witflariensis.
